(R)-pantothenate biosynthesis in Mycolicibacterium neworleansense

Class: Cofactor biosynthesis. Proteins placed by automatic annotation (unreviewed entries).

Sub-pathway: (R)-pantoate from 3-methyl-2-oxobutanoate
Step 1 of 2: 3-methyl-2-oxobutanoate hydroxymethyltransferase (EC 2.1.2.11). Genes: panB (BN2156_00574, A0A0H5RYE8)
  (6R)-5,10-methylene-5,6,7,8-tetrahydrofolate + 3-methyl-2-oxobutanoate + H2O = 2-dehydropantoate + (6S)-5,6,7,8-tetrahydrofolate [RHEA:11824]
Step 2 of 2: 2-dehydropantoate 2-reductase (EC 1.1.1.169). Genes: BN2156_01555 (A0A0H5RKP1)
  (R)-pantoate + NADP(+) = 2-dehydropantoate + NADPH + H(+) [RHEA:16233]

Sub-pathway: beta-alanine from L-aspartate
Step 1 of 1: aspartate 1-decarboxylase (EC 4.1.1.11). Genes: panD (BN2156_06080, A0A0H5RYH0)
  L-aspartate + H(+) = beta-alanine + CO2 [RHEA:19497]

Sub-pathway: (R)-pantothenate from (R)-pantoate and beta-alanine
Step 1 of 1: pantoate--beta-alanine ligase (AMP-forming) (EC 6.3.2.1). Genes: panC (BN2156_06081, A0A0H5RZ77)
  (R)-pantoate + beta-alanine + ATP = (R)-pantothenate + AMP + diphosphate + H(+) [RHEA:10912]
